One subsystem of AGORA2 Cardiobacterium hominis 612 ETAR 1001 5485 127101, a genome-scale metabolic model of Cardiobacterium hominis 612 ETAR 1001 5485 127101, version 2.01: 4 reactions and 3 genes.

reaction | equation | compartment | EC | gene rule | PMID
Adenine Phosphoribosyltransferase | Adenine + 5-Phospho-alpha-D-ribose 1-diphosphate => AMP + Diphosphate | cytosol | 2.4.2.7, 2.4.2.8 | ADB55_RS00550 | -
Guanine Phosphoribosyltransferase | Guanine + 5-Phospho-alpha-D-ribose 1-diphosphate => GMP + Diphosphate | cytosol | 2.4.2.22, 2.4.2.7, 2.4.2.8 | ADB55_RS10025 | -
Hypoxanthine Phosphoribosyltransferase (Hypoxanthine) | Hypoxanthine + 5-Phospho-alpha-D-ribose 1-diphosphate => IMP + Diphosphate | cytosol | 2.4.2.8 | ADB55_RS10025 | -
uracil phosphoribosyltransferase | 5-Phospho-alpha-D-ribose 1-diphosphate + uracil => Diphosphate + UMP | cytosol | 2.4.2.9 | unknown gene and ADB55_RS07980 | -

Genes: ADB55_RS00550, ADB55_RS10025, ADB55_RS07980

Subsystem: Nucleotide salvage pathway